ABC transporters - Thalassospira sp. GO-4
KEGG pathway thgo02010
Organism: Thalassospira sp. GO-4 (Prokaryotes > Bacteria > Alphaproteobacteria > Thalassospira)
The steps and any description are KEGG's general ones. This genome's genes are matched to them by orthology.
Class: Environmental Information Processing > Membrane transport

Interactions and regulation (reference wiring, genes placed by orthology):
  Orthophosphate is linked to the complex of pstB + pstA + pstC + M9H61_13435 [pstS]/M9H61_16475 [pstS] (relation type not given).
  Nitrate/Nitrite/Cyanate is linked to the complex of M9H61_16725 [nrtC] + ntrB + M9H61_16715 [nrtA] (relation type not given).
  Orthophosphoric monoester is linked to the complex of phnC + phnE + phnD (relation type not given).
  4-Amino-5-hydroxymethyl-2-methylpyrimidine/N-Formyl-4-amino-5-aminomethyl-2-methylpyrimidine is linked to the complex of M9H61_02680 [thiZ] + M9H61_02675 [thiX] + M9H61_02670 [thiY] (relation type not given).
  Spermidine/Putrescine is linked to the complex of M9H61_03975 [potA]/M9H61_05300 [potA]/M9H61_17255 [potA] + M9H61_03980 [potB] group (M9H61_03980 [potB], M9H61_05285 [potB], M9H61_08715 [potB], M9H61_17260 [potB]) + M9H61_05290 [potC]/M9H61_08720 [potC]/M9H61_17265 [potC] + M9H61_03970 [potD] group (M9H61_03970 [potD], M9H61_05295 [potD], M9H61_08710 [potD], M9H61_17270 [potD]) (relation type not given).
  Fe3+ is linked to the complex of M9H61_03810 [afuC]/M9H61_07010 [afuC]/M9H61_13180 [afuC] + M9H61_03135 [afuB]/M9H61_07015 [afuB]/M9H61_13185 [afuB] + M9H61_03120 [afuA] group (M9H61_03120 [afuA], M9H61_03125 [afuA], M9H61_03130 [afuA], M9H61_04190 [afuA], M9H61_07020 [afuA], M9H61_13190 [afuA], M9H61_13205 [afuA]) (relation type not given).
  Molybdate is linked to the complex of modC + modB + modA (relation type not given).
  L-Amino acid is linked to the complex of M9H61_03505 [aapP] + M9H61_03510 [aapM] + M9H61_03515 [aapQ] + M9H61_03520 [aapJ] (relation type not given).
  Putrescine is linked to the complex of M9H61_01900 [potI]/M9H61_03985 [potI] + potA + M9H61_01915 [potF] + M9H61_01905 [potH] (relation type not given).
  L-Arginine/L-Ornithine is linked to the complex of M9H61_04100 [aotP] + M9H61_04095 [aotJ] (relation type not given).
  Maltose/Maltodextrin is linked to ugpC/M9H61_11460 [malK]/M9H61_19115 [msmX] (relation type not given).
  Betaine/Choline/L-Proline is linked to the complex of proV/choV/M9H61_03070 [proV] + proW/choW/M9H61_03075 [proW] + proX group (proX, M9H61_03110 [proX], M9H61_05260 [proX], M9H61_18295 [proX]) (relation type not given).
  Galactose oligosaccharide/Cyclomaltodextrin/Maltodextrin is linked to ugpC/M9H61_11460 [malK]/M9H61_19115 [msmX] (relation type not given).
  L-Lysine/L-Arginine/L-Ornithine is linked to the complex of M9H61_04090 [putative lysine/arginine/ornithine/histidine/octopine transport system permease protein] + M9H61_04085 [putative lysine/arginine/ornithine/histidine/octopine transport system permease protein] (relation type not given).
  L-Valine/L-Leucine/L-Isoleucine is linked to the complex of M9H61_00090 [livF] group (M9H61_00090 [livF], M9H61_03475 [livF], M9H61_04450 [livF], M9H61_08320 [livF], M9H61_10420 [livF], M9H61_10810 [livF], M9H61_12085 [livF], M9H61_17080 [livF], M9H61_20355 [livF]) + M9H61_10365 [livG] group (M9H61_10365 [livG], M9H61_00095 [livG], M9H61_03480 [livG], M9H61_04455 [livG], M9H61_08315 [livG], M9H61_10425 [livG], M9H61_10805 [livG], M9H61_12090 [livG], M9H61_17055 [livG], M9H61_20350 [livG]) + livM group (livM, M9H61_00100 [livM], M9H61_03465 [livM], M9H61_10800 [livM], M9H61_12095 [livM], M9H61_17070 [livM], M9H61_20345 [livM]) + M9H61_00105 [livH] group (M9H61_00105 [livH], M9H61_03470 [livH], M9H61_04465 [livH], M9H61_08305 [livH], M9H61_10370 [livH], M9H61_10435 [livH], M9H61_10795 [livH], M9H61_12100 [livH], M9H61_17065 [livH], M9H61_19305 [livH], M9H61_20340 [livH]) + M9H61_00110 [livK] group (M9H61_00110 [livK], M9H61_03485 [livK], M9H61_04440 [livK], M9H61_07240 [livK], M9H61_08300 [livK], M9H61_10375 [livK], M9H61_10440 [livK], M9H61_10785 [livK], M9H61_10790 [livK], M9H61_12105 [livK], M9H61_17075 [livK], M9H61_20335 [livK]) (relation type not given).
  Melibiose/Raffinose/Isomaltotriose is linked to the complex of ugpC/M9H61_19115 [msmX] + M9H61_03955 [msmG] + M9H61_03950 [msmF] + M9H61_03945 [msmE] (relation type not given).
  Mannitol/D-Sorbitol is linked to the complex of ugpC/M9H61_11460 [malK]/M9H61_19115 [msmX] + M9H61_11455 [smoG] + M9H61_11450 [smoF] + M9H61_11445 [smoE] (relation type not given).
  D-Methionine is linked to the complex of M9H61_01105 [metI] + M9H61_01110 [metQ] (relation type not given).
  Urea is linked to the complex of urtE + urtD + urtC + urtB + urtA (relation type not given).
  Sucrose/Maltose/alpha,alpha-Trehalose is linked to ugpC/M9H61_19115 [msmX] (relation type not given).
  Oligopeptide is linked to the complex of M9H61_19820 [oppF] + M9H61_19825 [oppD] + M9H61_19830 [oppC] + oppB + M9H61_19840 [oppA] (relation type not given).
  Dipeptide/Heme/5-Aminolevulinate is linked to the complex of M9H61_09540 [dppF] + dppD + M9H61_09530 [dppC] + M9H61_09525 [dppB] + M9H61_09520 [dppA] (relation type not given).
  alpha,alpha-Trehalose/Maltose is linked to ugpC/M9H61_11460 [malK] (relation type not given).
  Cellobiose is linked to ugpC/M9H61_19115 [msmX] (relation type not given).
  alpha-1,5-L-Arabinobiose/alpha-1,5-L-Arabinotriose/alpha-1,5-L-Arabinotetraose is linked to ugpC/M9H61_19115 [msmX] (relation type not given).
  Chitobiose is linked to ugpC/M9H61_19115 [msmX] (relation type not given).
  Phospholipid is linked to the complex of M9H61_03500 [mlaF]/M9H61_06785 [mlaF] + M9H61_06780 [mlaE] + M9H61_18950 [mlaC] + mlaD (relation type not given).
  D-Glucose/D-Mannose is linked to the complex of ugpC/M9H61_19115 [msmX] + M9H61_05140 [gtsC]/M9H61_13835 [gtsC]/M9H61_19110 [gtsC] + M9H61_05135 [gtsB]/M9H61_13840 [gtsB]/M9H61_19105 [gtsB] + M9H61_05130 [gtsA]/M9H61_13845 [gtsA]/M9H61_19100 [gtsA] (relation type not given).
  Adenosine/Inosine/Uridine is linked to the complex of M9H61_03425 [bmpA]/M9H61_11100 [bmpA]/M9H61_15940 [bmpA] + M9H61_03440 [nupC]/M9H61_11115 [nupC]/M9H61_15935 [nupC] + M9H61_03430 [nupA]/M9H61_11105 [nupA]/M9H61_15925 [nupA] + M9H61_03435 [nupB]/M9H61_11110 [nupB]/M9H61_15930 [nupB] (relation type not given).
  D-Xylose is linked to the complex of M9H61_20470 [xylG] + M9H61_20475 [xylH] + xylF (relation type not given).
  AI-2/D-Ribose/D-Xylose is linked to the complex of M9H61_10265 [rbsA]/M9H61_18475 [rbsA]/M9H61_18520 [rbsA] + M9H61_10260 [rbsC] group (M9H61_10260 [rbsC], M9H61_18480 [rbsC], M9H61_18485 [rbsC], M9H61_18525 [rbsC], M9H61_18535 [rbsC]) + M9H61_08175 [rbsB] group (M9H61_08175 [rbsB], M9H61_10255 [rbsB], M9H61_15815 [rbsB], M9H61_18470 [rbsB], M9H61_18505 [rbsB], M9H61_18515 [rbsB]) (relation type not given).
  D-Galactofuranose is linked to the complex of M9H61_05715 [ytfQ] + M9H61_05710 [ytfR] + yjfF/M9H61_05705 [ytfT] (relation type not given).
  D-Fructose is linked to the complex of M9H61_17735 [frcA] + M9H61_17740 [frcC] + M9H61_17745 [frcB] (relation type not given).
  sn-Glycerol 3-phosphate is linked to the complex of M9H61_04005 [ugpC]/M9H61_08560 [ugpC] + ugpE/M9H61_08575 [ugpE] + M9H61_03995 [ugpA]/M9H61_08570 [ugpA] + M9H61_03990 [ugpB]/M9H61_08565 [ugpB] (relation type not given).
  Glycerol is linked to the complex of M9H61_07405 [glpS] + M9H61_07420 [glpQ] + M9H61_07415 [glpP] + M9H61_07430 [glpV] + M9H61_07410 [glpT] (relation type not given).

Genes:
  M9H61_16715: ABC transporter substrate-binding protein [K15576]
  ntrB (M9H61_16720): (GenBank) nitrate ABC transporter permease [K15577]
  M9H61_16725: ABC transporter ATP-binding protein [K15578; EC 7.3.2.4]
  M9H61_02670: ABC transporter substrate-binding protein [K15598]
  M9H61_02675: ABC transporter permease [K15599]
  M9H61_02680: ABC transporter ATP-binding protein [K15600]
  modA (M9H61_18915): (GenBank) molybdate ABC transporter substrate-binding protein [K02020]
  modB (M9H61_18910): (GenBank) molybdate ABC transporter permease subunit [K02018]
  modC (M9H61_18905): (GenBank) molybdenum ABC transporter ATP-binding protein [K02017; EC 7.3.2.5]
  M9H61_03120: Fe(3+) ABC transporter substrate-binding protein [K02012]
  M9H61_03125: Fe(3+) ABC transporter substrate-binding protein [K02012]
  M9H61_03130: extracellular solute-binding protein [K02012]
  M9H61_04190: ABC transporter substrate-binding protein [K02012]
  M9H61_07020: ABC transporter substrate-binding protein [K02012]
  M9H61_13190: extracellular solute-binding protein [K02012]
  M9H61_13205: ABC transporter substrate-binding protein [K02012]
  M9H61_03135: iron ABC transporter permease [K02011]
  M9H61_07015: iron ABC transporter permease [K02011]
  M9H61_13185: iron ABC transporter permease [K02011]
  M9H61_03810: ABC transporter ATP-binding protein [K02010; EC 7.2.2.7]
  M9H61_07010: ABC transporter ATP-binding protein [K02010; EC 7.2.2.7]
  M9H61_13180: ABC transporter ATP-binding protein [K02010; EC 7.2.2.7]
  M9H61_03970: extracellular solute-binding protein [K11069]
  M9H61_05295: extracellular solute-binding protein [K11069]
  M9H61_08710: spermidine/putrescine ABC transporter substrate-binding protein [K11069]
  M9H61_17270: extracellular solute-binding protein [K11069]
  M9H61_05290: ABC transporter permease [K11070]
  M9H61_08720: ABC transporter permease [K11070]
  M9H61_17265: ABC transporter permease [K11070]
  M9H61_03980: ABC transporter permease [K11071]
  M9H61_05285: ABC transporter permease [K11071]
  M9H61_08715: ABC transporter permease [K11071]
  M9H61_17260: ABC transporter permease [K11071]
  M9H61_03975: ABC transporter ATP-binding protein [K11072; EC 7.6.2.11]
  M9H61_05300: ABC transporter ATP-binding protein [K11072; EC 7.6.2.11]
  M9H61_17255: ABC transporter ATP-binding protein [K11072; EC 7.6.2.11]
  M9H61_01915: polyamine ABC transporter substrate-binding protein [K11073]
  M9H61_01900: ABC transporter permease subunit [K11074]
  M9H61_03985: ABC transporter permease [K11074]
  M9H61_01905: ABC transporter permease subunit [K11075]
  potA (M9H61_01910): (GenBank) polyamine ABC transporter ATP-binding protein [K11076; EC 7.6.2.16]
  proX (M9H61_03080): (GenBank) glycine betaine/L-proline ABC transporter substrate-binding protein ProX [K02002]
  M9H61_03110: ABC transporter substrate-binding protein [K02002]
  M9H61_05260: choline ABC transporter substrate-binding protein [K02002]
  M9H61_18295: glycine betaine ABC transporter substrate-binding protein [K02002]
  M9H61_03075: proline/glycine betaine ABC transporter permease [K02001]
  proW (M9H61_03085): (GenBank) glycine betaine/L-proline ABC transporter permease ProW [K02001]
  choW (M9H61_05265): (GenBank) choline ABC transporter permease subunit [K02001]
  M9H61_03070: glycine betaine/L-proline ABC transporter ATP-binding protein [K02000; EC 7.6.2.9]
  proV (M9H61_03090): (GenBank) glycine betaine/L-proline ABC transporter ATP-binding protein ProV [K02000; EC 7.6.2.9]
  choV (M9H61_05270): (GenBank) choline ABC transporter ATP-binding protein [K02000; EC 7.6.2.9]
  ugpC (M9H61_03960): (GenBank) sn-glycerol-3-phosphate ABC transporter ATP-binding protein UgpC [K10111; EC 7.5.2.-]
  ugpC (M9H61_07580): (GenBank) sn-glycerol-3-phosphate ABC transporter ATP-binding protein UgpC [K10111; EC 7.5.2.-]
  M9H61_11460: ABC transporter ATP-binding protein [K10111; EC 7.5.2.-]
  ugpC (M9H61_05145): (GenBank) sn-glycerol-3-phosphate ABC transporter ATP-binding protein UgpC [K10112; EC 7.5.2.-]
  ugpC (M9H61_07815): (GenBank) sn-glycerol-3-phosphate ABC transporter ATP-binding protein UgpC [K10112; EC 7.5.2.-]
  ugpC (M9H61_13830): (GenBank) sn-glycerol-3-phosphate ABC transporter ATP-binding protein UgpC [K10112; EC 7.5.2.-]
  ugpC (M9H61_18730): (GenBank) sn-glycerol-3-phosphate ABC transporter ATP-binding protein UgpC [K10112; EC 7.5.2.-]
  M9H61_19115: ABC transporter ATP-binding protein [K10112; EC 7.5.2.-]
  M9H61_03945: ABC transporter substrate-binding protein [K10117]
  M9H61_03950: sugar ABC transporter permease [K10118]
  M9H61_03955: carbohydrate ABC transporter permease [K10119]
  M9H61_11445: sugar ABC transporter substrate-binding protein [K10227]
  M9H61_11450: sugar ABC transporter permease [K10228]
  M9H61_11455: carbohydrate ABC transporter permease [K10229]
  M9H61_06960: sugar ABC transporter substrate-binding protein [K10546]
  M9H61_06950: sugar ABC transporter permease [K10547]
  M9H61_06955: sugar ABC transporter ATP-binding protein [K10548; EC 7.5.2.-]
  M9H61_18950: ABC transporter substrate-binding protein [K07323]
  mlaD (M9H61_02165): (GenBank) outer membrane lipid asymmetry maintenance protein MlaD [K02067]
  M9H61_06780: ABC transporter permease [K02066]
  M9H61_03500: ATP-binding cassette domain-containing protein [K02065]
  M9H61_06785: ATP-binding cassette domain-containing protein [K02065]
  M9H61_03425: BMP family ABC transporter substrate-binding protein [K07335]
  M9H61_11100: BMP family protein [K07335]
  M9H61_15940: BMP family ABC transporter substrate-binding protein [K07335]
  M9H61_03435: ABC transporter permease [K23535]
  M9H61_11110: ABC transporter permease [K23535]
  M9H61_15930: ABC transporter permease [K23535]
  M9H61_03440: ABC transporter permease [K23536]
  M9H61_11115: ABC transporter permease [K23536]
  M9H61_15935: ABC transporter permease [K23536]
  M9H61_03430: ABC transporter ATP-binding protein [K23537]
  M9H61_11105: ABC transporter ATP-binding protein [K23537]
  M9H61_15925: ABC transporter ATP-binding protein [K23537]
  M9H61_05130: ABC transporter substrate-binding protein [K17315]
  M9H61_13845: ABC transporter substrate-binding protein [K17315]
  M9H61_19100: ABC transporter substrate-binding protein [K17315]
  M9H61_05135: sugar ABC transporter permease [K17316]
  M9H61_13840: sugar ABC transporter permease [K17316]
  M9H61_19105: sugar ABC transporter permease [K17316]
  M9H61_05140: carbohydrate ABC transporter permease [K17317]
  M9H61_13835: carbohydrate ABC transporter permease [K17317]
  M9H61_19110: carbohydrate ABC transporter permease [K17317]
  M9H61_08175: substrate-binding domain-containing protein [K10439]
  M9H61_10255: ABC transporter substrate-binding protein [K10439]
  M9H61_15815: substrate-binding domain-containing protein [K10439]
  M9H61_18470: substrate-binding domain-containing protein [K10439]
  M9H61_18505: substrate-binding domain-containing protein [K10439]
  M9H61_18515: sugar-binding protein [K10439]
  M9H61_10260: ABC transporter permease [K10440]
  M9H61_18480: ABC transporter permease [K10440]
  M9H61_18485: ABC transporter permease [K10440]
  M9H61_18525: ABC transporter permease [K10440]
  M9H61_18535: ABC transporter permease [K10440]
  M9H61_10265: sugar ABC transporter ATP-binding protein [K10441; EC 7.5.2.7]
  M9H61_18475: sugar ABC transporter ATP-binding protein [K10441; EC 7.5.2.7]
  M9H61_18520: sugar ABC transporter ATP-binding protein [K10441; EC 7.5.2.7]
  M9H61_05715: ABC transporter substrate-binding protein [K23508]
  yjfF (M9H61_05700): (GenBank) sugar ABC transporter permease YjfF [K23509]
  M9H61_05705: ABC transporter permease [K23509]
  M9H61_05710: sugar ABC transporter ATP-binding protein [K10820; EC 7.5.2.9]
  xylF (M9H61_20480): (GenBank) D-xylose ABC transporter substrate-binding protein [K10543]
  M9H61_20475: sugar ABC transporter permease [K10544]
  M9H61_20470: ATP-binding cassette domain-containing protein [K10545; EC 7.5.2.10]
  M9H61_17745: sugar ABC transporter substrate-binding protein [K10552]
  M9H61_17740: ABC transporter permease [K10553]
  M9H61_17735: ATP-binding cassette domain-containing protein [K10554]
  M9H61_07430: ABC transporter substrate-binding protein [K17321]
  M9H61_07415: sugar ABC transporter permease [K17322]
  M9H61_07420: carbohydrate ABC transporter permease [K17323]
  M9H61_07405: ABC transporter ATP-binding protein [K17324]
  M9H61_07410: ABC transporter ATP-binding protein [K17325]
  M9H61_03990: extracellular solute-binding protein [K05813]
  M9H61_08565: ABC transporter substrate-binding protein [K05813]
  M9H61_03995: ABC transporter permease subunit [K05814]
  M9H61_08570: sugar ABC transporter permease [K05814]
  ugpE (M9H61_04000): (GenBank) sn-glycerol-3-phosphate ABC transporter permease UgpE [K05815]
  M9H61_08575: carbohydrate ABC transporter permease [K05815]
  M9H61_04005: sn-glycerol-3-phosphate import ATP-binding protein UgpC [K05816; EC 7.6.2.10]
  M9H61_08560: ABC transporter ATP-binding protein [K05816; EC 7.6.2.10]
  M9H61_13435: substrate-binding domain-containing protein [K02040]
  M9H61_16475: PstS family phosphate ABC transporter substrate-binding protein [K02040]
  pstC (M9H61_16480): (GenBank) phosphate ABC transporter permease subunit PstC [K02037]
  pstA (M9H61_16485): (GenBank) phosphate ABC transporter permease PstA [K02038]
  pstB (M9H61_16490): (GenBank) phosphate ABC transporter ATP-binding protein PstB [K02036; EC 7.3.2.1]
  phnD (M9H61_09580): (GenBank) phosphate/phosphite/phosphonate ABC transporter substrate-binding protein [K02044]
  phnD (M9H61_12030): (GenBank) phosphonate ABC transporter substrate-binding protein [K02044]
  phnE (M9H61_09590): (GenBank) phosphonate ABC transporter, permease protein PhnE [K02042]
  phnE (M9H61_09595): (GenBank) phosphonate ABC transporter, permease protein PhnE [K02042]
  phnE (M9H61_12025): (GenBank) phosphonate ABC transporter, permease protein PhnE [K02042]
  phnC (M9H61_09585): (GenBank) phosphonate ABC transporter ATP-binding protein [K02041; EC 7.3.2.2]
  phnC (M9H61_12035): (GenBank) phosphonate ABC transporter ATP-binding protein [K02041; EC 7.3.2.2]
  M9H61_03520: transporter substrate-binding domain-containing protein [K09969]
  M9H61_03515: amino acid ABC transporter permease [K09970]
  M9H61_03510: amino acid ABC transporter permease [K09971]
  M9H61_03505: amino acid ABC transporter ATP-binding protein [K09972; EC 7.4.2.1]
  M9H61_04095: lysine/arginine/ornithine ABC transporter substrate-binding protein [K10022]
  M9H61_04100: ATP-binding cassette domain-containing protein [K10025; EC 7.4.2.1]
  M9H61_04090: ABC transporter permease [K23056]
  M9H61_04085: ABC transporter permease subunit [K23057]
  M9H61_00110: amino acid ABC transporter substrate-binding protein [K01999]
  M9H61_03485: ABC transporter substrate-binding protein [K01999]
  M9H61_04440: branched-chain amino acid ABC transporter substrate-binding protein [K01999]
  M9H61_07240: ABC transporter substrate-binding protein [K01999]
  M9H61_08300: branched-chain amino acid ABC transporter substrate-binding protein [K01999]
  M9H61_10375: ABC transporter substrate-binding protein [K01999]
  M9H61_10440: ABC transporter substrate-binding protein [K01999]
  M9H61_10785: ABC transporter substrate-binding protein [K01999]
  M9H61_10790: ABC transporter substrate-binding protein [K01999]
  M9H61_12105: branched-chain amino acid ABC transporter substrate-binding protein [K01999]
  M9H61_17075: ABC transporter substrate-binding protein [K01999]
  M9H61_20335: ABC transporter substrate-binding protein [K01999]
  M9H61_00105: branched-chain amino acid ABC transporter permease [K01997]
  M9H61_03470: branched-chain amino acid ABC transporter permease [K01997]
  M9H61_04465: branched-chain amino acid ABC transporter permease LivH [K01997]
  M9H61_08305: branched-chain amino acid ABC transporter permease [K01997]
  M9H61_10370: branched-chain amino acid ABC transporter permease [K01997]
  M9H61_10435: branched-chain amino acid ABC transporter permease [K01997]
  M9H61_10795: branched-chain amino acid ABC transporter permease [K01997]
  M9H61_12100: branched-chain amino acid ABC transporter permease [K01997]
  M9H61_17065: branched-chain amino acid ABC transporter permease [K01997]
  M9H61_19305: branched-chain amino acid ABC transporter permease [K01997]
  M9H61_20340: branched-chain amino acid ABC transporter permease [K01997]
  M9H61_00100: branched-chain amino acid ABC transporter permease [K01998]
  M9H61_03465: branched-chain amino acid ABC transporter permease [K01998]
  livM (M9H61_04460): (GenBank) high-affinity branched-chain amino acid ABC transporter permease LivM [K01998]
  M9H61_10365: branched-chain amino acid ABC transporter ATP-binding protein/permease [K01995]
  M9H61_10800: branched-chain amino acid ABC transporter permease [K01998]
  M9H61_12095: branched-chain amino acid ABC transporter permease [K01998]
  M9H61_17070: branched-chain amino acid ABC transporter permease [K01998]
  M9H61_20345: branched-chain amino acid ABC transporter permease [K01998]
  M9H61_00095: ABC transporter ATP-binding protein [K01995]
  M9H61_03480: ABC transporter ATP-binding protein [K01995]
  M9H61_04455: ABC transporter ATP-binding protein [K01995]
  M9H61_08315: ABC transporter ATP-binding protein [K01995]
  M9H61_10425: ABC transporter ATP-binding protein [K01995]
  M9H61_10805: ABC transporter ATP-binding protein [K01995]
  M9H61_12090: ABC transporter ATP-binding protein [K01995]
  M9H61_17055: ABC transporter ATP-binding protein [K01995]
  M9H61_20350: ABC transporter ATP-binding protein [K01995]
  M9H61_00090: ABC transporter ATP-binding protein [K01996]
  M9H61_03475: ABC transporter ATP-binding protein [K01996]
  M9H61_04450: ABC transporter ATP-binding protein [K01996]
  M9H61_08320: ABC transporter ATP-binding protein [K01996]
  M9H61_10420: ABC transporter ATP-binding protein [K01996]
  M9H61_10810: ATP-binding cassette domain-containing protein [K01996]
  M9H61_12085: ABC transporter ATP-binding protein [K01996]
  M9H61_17080: ABC transporter ATP-binding protein [K01996]
  M9H61_20355: ABC transporter ATP-binding protein [K01996]
  M9H61_01110: MetQ/NlpA family ABC transporter substrate-binding protein [K02073]
  M9H61_01105: ABC transporter permease [K02072]
  urtA (M9H61_15995): (GenBank) urea ABC transporter substrate-binding protein [K11959]
  urtB (M9H61_16000): (GenBank) urea ABC transporter permease subunit UrtB [K11960]
  urtC (M9H61_16005): (GenBank) urea ABC transporter permease subunit UrtC [K11961]
  urtD (M9H61_16010): (GenBank) urea ABC transporter ATP-binding protein UrtD [K11962]
  urtE (M9H61_16015): (GenBank) urea ABC transporter ATP-binding subunit UrtE [K11963]
  M9H61_19840: peptide ABC transporter substrate-binding protein [K15580]
  oppB (M9H61_19835): (GenBank) oligopeptide ABC transporter permease OppB [K15581]
  M9H61_19830: ABC transporter permease subunit [K15582]
  M9H61_19825: ATP-binding cassette domain-containing protein [K15583]
  M9H61_19820: dipeptide ABC transporter ATP-binding protein [K10823]
  M9H61_09520: ABC transporter substrate-binding protein [K12368]
  M9H61_09525: ABC transporter permease subunit [K12369]
  M9H61_09530: ABC transporter permease subunit [K12370]
  dppD (M9H61_09535): (GenBank) dipeptide ABC transporter ATP-binding protein [K12371]
  M9H61_09540: dipeptide ABC transporter ATP-binding protein [K12372]
  M9H61_15585: extracellular solute-binding protein [K13893]
